One subsystem of AGORA2 Lactobacillus amylovorus 30SC, a genome-scale metabolic model of Lactobacillus amylovorus 30SC, version 2.01: 6 reactions and 12 genes.
Reactions are grouped by the subsystem they have in other AGORA2 strains.

1. 5aizc decarboxylase, EC 4.1.1.21
   5-amino-1-(5-phospho-D-ribosyl)imidazole-4-carboxylate + H+ → 5-amino-1-(5-phospho-D-ribosyl)imidazole + CO2  (cytoplasm)
   Genes: (LAC30SC_RS08245 and LAC30SC_RS08250) or LAC30SC_RS08245 or LAC30SC_RS08250

2. 5-Hydroxyisourate amidohydrolase
   5-Hydroxyisourate + H2O ⇌ 5-Hydroxy-2-oxo-4-ureido-2,5-dihydro-1H-imidazole-5-carboxylate + H+  (cytoplasm)
   Genes: WP_013438296.1 or LAC30SC_RS07505

3. Adenosine Deaminase, EC 3.5.4.4
   Adenosine + H2O + H+ → Inosine + Ammonium  (cytoplasm)
   Genes: WP_013642293.1 or LAC30SC_RS08085

4. adenosine hydrolase, EC 3.2.2.8
   Adenosine + H2O → Adenine + D-ribose  (cytoplasm)
   Genes: LAC30SC_RS03175 or LAC30SC_RS04460

5. Guanine Deaminase, EC 3.5.4.3
   Guanine + H2O + H+ → Ammonium + Xanthine  (cytoplasm)
   Genes: LAC30SC_RS08085 or WP_013642293.1

6. xanthine phosphoribosyltransferase, EC 2.4.2.22, 2.4.2.8
   5-Phospho-alpha-D-ribose 1-diphosphate + Xanthine → Diphosphate + Xanthosine 5-phosphate  (cytoplasm)
   Genes: LAC30SC_RS03250 or LAC30SC_RS05510 or WP_013437092.1 or LAC30SC_RS01175

Genes: LAC30SC_RS08245, LAC30SC_RS08250, WP_013438296.1, LAC30SC_RS07505, WP_013642293.1, LAC30SC_RS08085, LAC30SC_RS03175, LAC30SC_RS04460, LAC30SC_RS03250, LAC30SC_RS05510, WP_013437092.1, LAC30SC_RS01175

Subsystem: Purine catabolism